superpathway of pyrimidine deoxyribonucleotides de novo biosynthesis (E. coli)

Organism: Solanum tuberosum
Source: PotatoCyc table of 20230103 (computationally predicted pathway/genome database)

Identifier: PWY0-166
Pathway class: Pyrimidine Deoxyribonucleotide De Novo Biosynthesis
Sub-pathways: pyrimidine deoxyribonucleotides de novo biosynthesis II; pyrimidine deoxyribonucleotides de novo biosynthesis I
Evidence in the reference record: experimental

Summary (from the reference record of this pathway):
General background: The de novo biosynthesis of pyrimidine deoxyribonucleotides concerns the conversion and interconversion of the pyrimidine ribonucleotides, i.e. UDP and CDP (compare pyrimidine ribonucleotides interconversion) to their various deoxy derivatives. Pyrimidine deoxyribonucleotides are building stones of the DNA and are involved in many other cellular processes considered of vital importance for plant growth and development [PMID 16669783] [PMID 14977572]. About the pathway: Many of the enzymes involved in this pathway have not yet been characterized in Arabidopsis thaliana or in other plants in general. Insofar the pathway as a whole is not fully supported by the scientific literature. Some of the enzymes such as nucleoside-diphosphate kinases (NDK's) contributing to the depicted pathway may overlap functionally with other similar pathways. The AtNDK-2 participating in the modification of pyrimidine and purine nucleotides [PMID 12506203] [PMID 15465053] has been identified and characterized in Arabidopsis thaliana, however, the full biochemical scope in terms of suitable substrates and involvement in other biosyntheses still awaits further research. It has already been shown that NDK's influence phytochrome mediated growth and developmental processes [PMID 15561724], interact with mitogen-activated protein kinases (MAPKs) to mitigate environmental stress caused by reactive oxygen species (ROS) [PMID 12506203] and are involved in auxin-regulated processes [PMID 15927941]. The bi-functional dihydrofolat reductase (DHFR)/thymidylate synthase (TS) involved in the interconversion of dUMP and dTMP pyrimidines has been identified in Arabidopsis however its biochemically characterization remains to be carried out [PMID 8374616]. One of the enzymes committed to catalyze the first steps in this pathway, the interconversion of pyrimidines such as UDP and CDP to their deoxygenated form, i.e. ribonucleotide reductase (RNR - EC 1.17.4.1) has been found to form a heterodimer consisting of two R1 (large subunit) and two R2 (small subunit) components. The large subunit of RNR is encoded by a single gene in Arabidopsis [PMID 7821432] whereas the small subunit of RNR is encoded by a small gene family of three genes [PMID 16399800]. Both subunits have been isolated and characterized [PMID 17346262] and their molecular function to express ribonucleotide reductase activity demonstrated as a protein complex [PMID 10542051].

Reaction steps:
[pyrimidine deoxyribonucleotides de novo biosynthesis II]
1. formate + CTP + H+ => dCTP + CO2 + H2O (EC 1.1.98.6; RXN0-723)
   no enzyme is linked to this step in the database
2. H+ + H2O + dCTP => ammonium + dUTP (EC 3.5.4.13; DCTP-DEAM-RXN)
   no enzyme is linked to this step in the database
3. formate + UTP + H+ => dUTP + CO2 + H2O (EC 1.1.98.6; RXN0-724)
   no enzyme is linked to this step in the database
4. dUTP + H2O => H+ + dUMP + diphosphate (EC 3.6.1.23, 3.6.1.9; DUTP-PYROP-RXN)
   enzyme: dUTP diphosphatase, encoded by Soltu.DM.09G028440, Soltu.DM.09G028430, Soltu.DM.07G004290, Soltu.DM.07G004240, Soltu.DM.07G004230, Soltu.DM.03G022790
   follows step 2
5. a 5,10-methylenetetrahydrofolate + dUMP => dTMP + a 7,8-dihydrofolate (EC 2.1.1.45; THYMIDYLATESYN-RXN)
   enzyme: thymidylate synthase, encoded by Soltu.DM.01G049650, Soltu.DM.01G049660
6. ATP + dTMP => ADP + dTDP (EC 2.7.4.12, 2.7.4.13, 2.7.4.9; DTMPKI-RXN)
   enzyme: dTMP kinase, encoded by Soltu.DM.05G017730, Soltu.DM.05G023290, Soltu.DM.07G016040
7. ATP + dTDP => ADP + dTTP (EC 2.7.4.6; DTDPKIN-RXN)
   no enzyme is linked to this step in the database
8. CDP + a reduced NrdH glutaredoxin-like protein => dCDP + an oxidized NrdH glutaredoxin-like protein + H2O (EC 1.17.4.1; RIBONUCLEOSIDE-DIP-REDUCTII-RXN)
   no enzyme is linked to this step in the database
   follows step 12
9. UDP + a reduced NrdH glutaredoxin-like protein => dUDP + an oxidized NrdH glutaredoxin-like protein + H2O (EC 1.17.4.1; RXN0-722)
   no enzyme is linked to this step in the database
[pyrimidine deoxyribonucleotides de novo biosynthesis I]
10. UDP + a reduced thioredoxin => dUDP + an oxidized thioredoxin + H2O (EC 1.17.4.1; UDPREDUCT-RXN)
   no enzyme is linked to this step in the database
11. ATP + dUDP => ADP + dUTP (EC 2.7.4.6; DUDPKIN-RXN)
   enzyme: nucleoside-diphosphate kinase, encoded by Soltu.DM.12G009010, Soltu.DM.08G029260, Soltu.DM.08G023180, Soltu.DM.08G004760, Soltu.DM.06G027190, Soltu.DM.03G024360, Soltu.DM.01G030520
12. H2O + CTP => H+ + phosphate + CDP (EC 3.6.1.15; RXN-12195)
   enzyme: nucleoside-triphosphate phosphatase, encoded by Soltu.DM.03G003310
13. CDP + a reduced thioredoxin => dCDP + an oxidized thioredoxin + H2O (EC 1.17.4.1; CDPREDUCT-RXN)
   enzyme: ribonucleoside-diphosphate reductase, encoded by Soltu.DM.04G024110, Soltu.DM.04G008300, Soltu.DM.02G034230, Soltu.DM.01G023860
14. ATP + dCDP => ADP + dCTP (EC 2.7.4.6; DCDPKIN-RXN)
   enzyme: nucleoside-diphosphate kinase, encoded by Soltu.DM.12G009010, Soltu.DM.08G029260, Soltu.DM.08G023180, Soltu.DM.08G004760, Soltu.DM.06G027190, Soltu.DM.03G024360, Soltu.DM.01G030520

Genes (23): Soltu.DM.09G028440, Soltu.DM.09G028430, Soltu.DM.07G004290, Soltu.DM.07G004240, Soltu.DM.07G004230, Soltu.DM.03G022790, Soltu.DM.01G049650, Soltu.DM.01G049660, Soltu.DM.05G017730, Soltu.DM.05G023290, Soltu.DM.07G016040, Soltu.DM.12G009010, Soltu.DM.08G029260, Soltu.DM.08G023180, Soltu.DM.08G004760, Soltu.DM.06G027190, Soltu.DM.03G024360, Soltu.DM.01G030520, Soltu.DM.03G003310, Soltu.DM.04G024110, Soltu.DM.04G008300, Soltu.DM.02G034230, Soltu.DM.01G023860
